FMN biosynthesis in Rubricoccus marinus

Class: Cofactor biosynthesis. Proteins placed by automatic annotation (unreviewed entries).

Sub-pathway: FMN from riboflavin (ATP route)
Step 1 of 1: riboflavin kinase (EC 2.7.1.26); FAD synthase (EC 2.7.7.2). Genes: BSZ36_05990 (A0A259TXZ6)
  riboflavin + ATP = FMN + ADP + H(+) [RHEA:14357]
  FMN + ATP + H(+) = FAD + diphosphate [RHEA:17237]
